Cytoskeleton in muscle cells - Populus euphratica (Euphrates poplar)
KEGG pathway peu04820
Organism: Populus euphratica (Euphrates poplar) (Eukaryotes > Plants > Eudicots > Willow family)
The steps and any description are KEGG's general ones. This genome's genes are matched to them by orthology.
Class: Cellular Processes > Cell motility

[Genes]
105133641: LIM domain-containing protein WLIM2b-like [K09377]
105128584: LIM domain-containing protein WLIM1-like [K09377]
105107599: LIM domain-containing protein WLIM1-like [K09377]
105129797: LIM domain-containing protein WLIM1-like [K09377]
105139565: LIM domain-containing protein WLIM1-like [K09377]
105120553: LIM domain-containing protein WLIM1-like [K09377]
PLIM2B (105124889): LIM domain-containing protein PLIM2b [K09377]
105109190: LIM domain-containing protein WLIM1-like [K09377]
105136587: LIM domain-containing protein WLIM2b-like [K09377]
CPA (105134225): F-actin-capping protein subunit alpha [K10364]
CPB (105139886): probable F-actin-capping protein subunit beta [K10365]
105131092: cytosolic enolase 3-like isoform X1 [K01689; EC 4.2.1.11]
105137596: enolase [K01689; EC 4.2.1.11]
ENO1 (105111745): enolase 1, chloroplastic [K01689; EC 4.2.1.11]
LOS2 (105121784): enolase 2 [K01689; EC 4.2.1.11]
105112551: AMP deaminase-like isoform X1 [K01490; EC 3.5.4.6]
105111158: AMP deaminase-like isoform X1 [K01490; EC 3.5.4.6]
105121923: AMP deaminase-like isoform X1 [K01490; EC 3.5.4.6]
105131631: nuclear migration and anchoring protein unc-84-like [K19347]
SUN1 (105141087): nuclear migration and anchoring protein unc-84 [K19347]
